2588991.3 (emmamglass/ProbioticsAndWomensHealth): Propanoate metabolism
Organism: Streptococcus symci
4 reactions and 6 genes.
The model file names no subsystems; reactions are grouped by the subsystem or pathway that their identifiers have in BiGG, VMH, KEGG or MetaCyc, so a group may be only a fragment of its pathway.
Identifiers like achr:C2U31_11105 are KEGG genes, often of other species, which seem to stand in for this genome's matching genes.

- Propionate + ATP <-> ADP + Propionyl phosphate in the cytosol. ATP:propanoate phosphotransferase (EC 2.7.2.1, 2.7.2.15), encoded by achr:C2U31_11105 or sgw:D7D53_08300.
- Phosphate + Propionyl-CoA <-> CoA + Propionyl phosphate in the cytosol. PTAALT-RXN (EC 2.3.1.-, 2.3.1.222, 2.3.1.8), encoded by sgw:D7D53_03870 or fjo:Fjoh_3529.
- 2-Hydroxybutyrate + NAD <-> NADH + H+ + 2-Oxobutyrate in the cytosol. 2-Hydroxybutyrate:NAD+ oxidoreductase (EC 1.1.1.27), encoded by sgw:D7D53_04800.
- CoA + 2-Oxobutyrate <-> Formate + Propionyl-CoA in the cytosol. 2-Oxobutanoate formate lyase (EC 2.3.1.-, 2.3.1.54), encoded by std:SPPN_02830.

Genes: sgw:D7D53_03870, fjo:Fjoh_3529, achr:C2U31_11105, sgw:D7D53_08300, std:SPPN_02830, sgw:D7D53_04800